L-lysine degradation via saccharopine pathway in Algoriphagus aquimarinus

Class: Amino-acid degradation. Proteins placed by automatic annotation (unreviewed entries).

Sub-pathway: glutaryl-CoA from L-lysine
Step 6 of 6: dihydrolipoyllysine-residue succinyltransferase (EC 2.3.1.61). Genes: SAMN04489723_102207 (A0A1I0WLG6)
  N(6)-[(R)-dihydrolipoyl]-L-lysyl-[protein] + succinyl-CoA = N(6)-[(R)-S(8)-succinyldihydrolipoyl]-L-lysyl-[protein] + CoA [RHEA:15213]
